EMBL GEMs Halonatronum saccharophilum DSM 13868: Murein Biosynthesis
Organism: Halonatronum saccharophilum DSM 13868
3 reactions and 2 genes.
The model file names no subsystems; reactions are grouped by the subsystem or pathway that their identifiers have in BiGG, VMH, KEGG or MetaCyc, so a group may be only a fragment of its pathway.

reaction | equation | compartment | EC | gene rule | PMID
MPTG: Murein polymerizing transglycosylase | 2 Undecaprenyl-diphospho-N-acetylmuramoyl-(N-acetylglucosamine)-L-ala-D-glu-meso-2,6-diaminopimeloyl-D-ala-D-ala [cytosol] → 2 H+ [cytosol] + 2 Undecaprenyl diphosphate [cytosol] + Two linked disacharide pentapeptide murein units (uncrosslinked, middle of chain) [periplasm] | several | - | WP_027339308.1 or WP_027340193.1 | -
MLDCP2App: Murein L,D-carboxypeptidase (murein5p5p) (periplasm) | H2O + Two linked disacharide pentapeptide murein units (uncrosslinked, middle of chain) → D-Alanyl-D-alanine + Two linked disacharide pentapeptide and tripeptide murein units (uncrosslinked, middle of chain) | periplasm | 3.4.17.13 | - | -
MDDCP5pp: Murein D,D-carboxypeptidase (murein5p3p) (periplasm) | H2O + Two linked disacharide pentapeptide and tripeptide murein units (uncrosslinked, middle of chain) → D-Alanine + Two linked disacharide tetrapeptide and tripeptide murein units (uncrosslinked, middle of chain) | periplasm | 3.4.16.4 | - | -

Genes: WP_027339308.1, WP_027340193.1